NAD(+) biosynthesis in Mycolicibacterium hassiacum DSM 44199

Class: Cofactor biosynthesis. Proteins placed by automatic annotation (unreviewed entries).

Sub-pathway: iminoaspartate from L-aspartate (oxidase route)
Step 1 of 1: L-aspartate oxidase (EC 1.4.3.16). Genes: nadB (C731_2217, K5BJX0)
  L-aspartate + O2 = iminosuccinate + H2O2 [RHEA:25876]

Sub-pathway: nicotinate D-ribonucleotide from nicotinate
Step 1 of 1: nicotinate phosphoribosyltransferase (EC 6.3.4.21). Genes: C731_0391 (K5B9M1)
  5-phospho-alpha-D-ribose 1-diphosphate + nicotinate + ATP + H2O = nicotinate beta-D-ribonucleotide + ADP + phosphate + diphosphate [RHEA:36163]

Sub-pathway: quinolinate from iminoaspartate
Step 1 of 1: quinolinate synthase (EC 2.5.1.72). Genes: nadA (C731_2216, K5B8K3)
  iminosuccinate + dihydroxyacetone phosphate = quinolinate + phosphate + 2 H2O + H(+) [RHEA:25888]

Sub-pathway: nicotinate D-ribonucleotide from quinolinate
Step 1 of 1: nicotinate-nucleotide diphosphorylase (carboxylating) (EC 2.4.2.19). Genes: nadC (C731_2218, K5BBE5)
  nicotinate beta-D-ribonucleotide + CO2 + diphosphate = quinolinate + 5-phospho-alpha-D-ribose 1-diphosphate + 2 H(+) [RHEA:12733]

Sub-pathway: deamido-NAD(+) from nicotinate D-ribonucleotide
Step 1 of 1: nicotinate-nucleotide adenylyltransferase (EC 2.7.7.18). Genes: nadD (C731_2899, K5BEK2)
  nicotinate beta-D-ribonucleotide + ATP + H(+) = deamido-NAD(+) + diphosphate [RHEA:22860]

Sub-pathway: NAD(+) from deamido-NAD(+) (L-Gln route)
Step 1 of 1: NAD(+) synthase (glutamine-hydrolyzing) (EC 6.3.5.1). Genes: nadE (C731_2906, K5BJG8)
  deamido-NAD(+) + L-glutamine + ATP + H2O = L-glutamate + AMP + diphosphate + NAD(+) + H(+) [RHEA:24384]
